A KEGG organism pathway
Organism: Aquincola tertiaricarbonis (Prokaryotes > Bacteria > Betaproteobacteria > Aquincola)
Projected from a reference pathway through KEGG orthologs, so not all of it need apply to this organism.

Reaction sequence 1 (genes listed for only part of it)
1. D-Glyceraldehyde 3-phosphate + Pyruvate <=> 1-Deoxy-D-xylulose 5-phosphate. Pyruvate + D-Glyceraldehyde 3-phosphate <=> 1-Deoxy-D-xylulose 5-phosphate + CO2 (R05636, EC 2.2.1.7). Catalysed by 1-deoxy-D-xylulose-5-phosphate synthase: dxs (MW290_17755).
2. 1-Deoxy-D-xylulose 5-phosphate => 2-C-Methyl-D-erythritol 4-phosphate. 2-C-Methyl-D-erythritol 4-phosphate + NADP+ <=> 1-Deoxy-D-xylulose 5-phosphate + NADPH + H+ (R05688, EC 1.1.1.267). Catalysed by 1-deoxy-D-xylulose-5-phosphate reductoisomerase: ispC (MW290_24175).
3. 2-C-Methyl-D-erythritol 4-phosphate => 4-(Cytidine 5'-diphospho)-2-C-methyl-D-erythritol. 2-C-Methyl-D-erythritol 4-phosphate + CTP <=> 4-(Cytidine 5'-diphospho)-2-C-methyl-D-erythritol + Diphosphate (R05633, EC 2.7.7.60). Catalysed by 2-C-methyl-D-erythritol 4-phosphate cytidylyltransferase: ispD (MW290_23935).
4. 4-(Cytidine 5'-diphospho)-2-C-methyl-D-erythritol => 2-Phospho-4-(cytidine 5'-diphospho)-2-C-methyl-D-erythritol. 4-(Cytidine 5'-diphospho)-2-C-methyl-D-erythritol + ATP <=> 2-Phospho-4-(cytidine 5'-diphospho)-2-C-methyl-D-erythritol + ADP (R05634, EC 2.7.1.148). Catalysed by 4-diphosphocytidyl-2-C-methyl-D-erythritol kinase: ispE (MW290_16430).
5. 2-Phospho-4-(cytidine 5'-diphospho)-2-C-methyl-D-erythritol => 2-C-Methyl-D-erythritol 2,4-cyclodiphosphate. 2-Phospho-4-(cytidine 5'-diphospho)-2-C-methyl-D-erythritol <=> 2-C-Methyl-D-erythritol 2,4-cyclodiphosphate + CMP (R05637, EC 4.6.1.12). Catalysed by 2-C-methyl-D-erythritol 2,4-cyclodiphosphate synthase: ispF (MW290_23925).
6. 2-C-Methyl-D-erythritol 2,4-cyclodiphosphate => 1-Hydroxy-2-methyl-2-butenyl 4-diphosphate. 2-C-Methyl-D-erythritol 2,4-cyclodiphosphate + 2 Reduced ferredoxin <=> 1-Hydroxy-2-methyl-2-butenyl 4-diphosphate + H2O + 2 Oxidized ferredoxin (R08689, EC 1.17.7.1). Catalysed by (E)-4-hydroxy-3-methylbut-2-enyl-diphosphate synthase: ispG (MW290_24285). Alternatively: 1-Hydroxy-2-methyl-2-butenyl 4-diphosphate + H2O + Oxidized flavodoxin <=> 2-C-Methyl-D-erythritol 2,4-cyclodiphosphate + Reduced flavodoxin (R10859, EC 1.17.7.3). Catalysed by (E)-4-hydroxy-3-methylbut-2-enyl-diphosphate synthase: ispG.
7. 1-Hydroxy-2-methyl-2-butenyl 4-diphosphate => Isopentenyl diphosphate. 1-Hydroxy-2-methyl-2-butenyl 4-diphosphate + 2 Reduced ferredoxin + 2 H+ <=> Isopentenyl diphosphate + 2 Oxidized ferredoxin + H2O (R05884, EC 1.17.7.4). Catalysed by 4-hydroxy-3-methylbut-2-en-1-yl diphosphate reductase: ispH (MW290_06140).
8. Isopentenyl diphosphate <=> Dimethylallyl diphosphate. Reaction R01123. No gene is listed for this step.

Reaction sequence 2
1. Dimethylallyl diphosphate + Isopentenyl diphosphate => Geranyl diphosphate. Dimethylallyl diphosphate + Isopentenyl diphosphate <=> Diphosphate + Geranyl diphosphate (R01658, EC 2.5.1.1). Catalysed by farnesyl diphosphate synthase: MW290_17750; geranylgeranyl diphosphate synthase, type II: MW290_02535.
2. Geranyl diphosphate + Isopentenyl diphosphate => trans,trans-Farnesyl diphosphate. Geranyl diphosphate + Isopentenyl diphosphate <=> Diphosphate + trans,trans-Farnesyl diphosphate (R02003, EC 2.5.1.10). Catalysed by farnesyl diphosphate synthase: MW290_17750; geranylgeranyl diphosphate synthase, type II: MW290_02535.
3. trans,trans-Farnesyl diphosphate + Isopentenyl diphosphate => Geranylgeranyl diphosphate. trans,trans-Farnesyl diphosphate + Isopentenyl diphosphate <=> Diphosphate + Geranylgeranyl diphosphate (R02061, EC 2.5.1.29). Catalysed by geranylgeranyl diphosphate synthase, type II: MW290_02535.

Further reactions
  Acetyl-CoA <=> Acetoacetyl-CoA. 2 Acetyl-CoA <=> CoA + Acetoacetyl-CoA (R00238, EC 2.3.1.16, 2.3.1.9). Catalysed by acetyl-CoA C-acetyltransferase: MW290_04390, MW290_12260, MW290_17005, MW290_19595, MW290_19860, MW290_31865.
  trans-Anhydromevalonate 5-phosphate => Isopentenyl phosphate. trans-Anhydromevalonate 5-phosphate <=> Isopentenyl phosphate + CO2 (R12895, EC 4.1.1.126). Catalysed by flavin prenyltransferase: MW290_03365, MW290_28220.
  1-Hydroxy-2-methyl-2-butenyl 4-diphosphate => Dimethylallyl diphosphate. Dimethylallyl diphosphate + 2 Oxidized ferredoxin + H2O <=> 1-Hydroxy-2-methyl-2-butenyl 4-diphosphate + 2 Reduced ferredoxin + 2 H+ (R08210, EC 1.17.7.4). Catalysed by 4-hydroxy-3-methylbut-2-en-1-yl diphosphate reductase: ispH.
  trans,trans-Farnesyl diphosphate => di-trans,poly-cis-Undecaprenyl diphosphate. trans,trans-Farnesyl diphosphate + 8 Isopentenyl diphosphate <=> di-trans,poly-cis-Undecaprenyl diphosphate + 8 Diphosphate (R06447, EC 2.5.1.31). Catalysed by undecaprenyl diphosphate synthase: uppS (MW290_24185).
  trans,trans-Farnesyl diphosphate => all-trans-Octaprenyl diphosphate. trans,trans-Farnesyl diphosphate + 5 Isopentenyl diphosphate <=> all-trans-Octaprenyl diphosphate + 5 Diphosphate (R09248, EC 2.5.1.90). Catalysed by octaprenyl-diphosphate synthase: ispB (MW290_28265).
  S-Farnesyl protein => Protein C-terminal S-farnesyl-L-cysteine. S-Farnesyl protein + H2O <=> Protein C-terminal S-farnesyl-L-cysteine + Peptide (R09845, EC 3.4.24.84). Catalysed by STE24 endopeptidase: MW290_20815.
  Geranylgeranyl diphosphate => Phytyl diphosphate. Geranylgeranyl diphosphate + 3 H+ + 3 NADPH <=> Phytyl diphosphate + 3 NADP+ (R02063, EC 1.3.1.83). Catalysed by geranylgeranyl diphosphate/geranylgeranyl-bacteriochlorophyllide a reductase: MW290_02645.

The pathway described above: Terpenoid backbone biosynthesis - Aquincola tertiaricarbonis
KEGG pathway ater00900
Class: Metabolism > Metabolism of terpenoids and polyketides

Terpenoids, also known as isoprenoids, are a large class of natural products consisting of isoprene (C5) units. There are two biosynthetic pathways, the mevalonate pathway and the non-mevalonate pathway or the MEP/DOXP pathway, for the terpenoid building blocks: isopentenyl diphosphate (IPP) and dimethylallyl diphosphate (DMAPP). The action of prenyltransferases then generates higher-order building blocks: geranyl diphosphate (GPP), farsenyl diphosphate (FPP), and geranylgeranyl diphosphate (GGPP), which are the precursors of monoterpenoids (C10), sesquiterpenoids (C15), and diterpenoids (C20), respectively. Condensation of these building blocks gives rise to the precursors of sterols (C30) and carotenoids (C40). The MEP/DOXP pathway is absent in higher animals and fungi, but in green plants the MEP/DOXP and mevalonate pathways co-exist in separate cellular compartments. The MEP/DOXP pathway, operating in the plastids, is responsible for the formation of essential oil monoterpenes and linalyl acetate, some sesquiterpenes, diterpenes, and carotenoids and phytol. The mevalonate pathway, operating in the cytosol, gives rise to triterpenes, sterols, and most sesquiterpenes.
